AGORA2 Eggerthella lenta 1356FAA: Reactions with no subsystem
Organism: Eggerthella lenta 1356FAA
14 reactions and 100 genes.

1. ATP synthase (four protons for one ATP) (ATPS4), EC 3.6.3.14
   ADP [cytosol] + 4 H+ [extracellular space] + phosphate [cytosol] → ATP [cytosol] + H2O [cytosol] + 3 H+ [cytosol]
   Genes: (Eggerthella_lenta_1356FAA.CDS.817_CDS or Eggerthella_lenta_1356FAA.CDS.817) and (Eggerthella_lenta_1356FAA.CDS.818 or Eggerthella_lenta_1356FAA.CDS.818_CDS) and unknown genes and (Eggerthella_lenta_1356FAA.CDS.814 or Eggerthella_lenta_1356FAA.CDS.814_CDS) and unknown gene and (Eggerthella_lenta_1356FAA.CDS.816_CDS or Eggerthella_lenta_1356FAA.CDS.816) and unknown gene and (Eggerthella_lenta_1356FAA.CDS.815 or Eggerthella_lenta_1356FAA.CDS.815_CDS)

2. cytochrome oxidase bd (ubiquinol-8: 2 protons) (CYTBD), EC 1.10.3.14
   2 H+ [cytosol] + 0.5 O2 [cytosol] + Ubiquinol-8 [cytosol] → H2O [cytosol] + 2 H+ [extracellular space] + Ubiquinone-8 [cytosol]
   Genes: ((Eggerthella_lenta_1356FAA.CDS.1855 or Eggerthella_lenta_1356FAA.CDS.1855_CDS) and (Eggerthella_lenta_1356FAA.CDS.1856 or Eggerthella_lenta_1356FAA.CDS.1856_CDS)) or (unknown gene and (Eggerthella_lenta_1356FAA.CDS.1953 or Eggerthella_lenta_1356FAA.CDS.1946 or Eggerthella_lenta_1356FAA.CDS.1946_CDS or Eggerthella_lenta_1356FAA.CDS.389_CDS or Eggerthella_lenta_1356FAA.CDS.389 or Eggerthella_lenta_1356FAA.CDS.1953_CDS) and unknown gene and (Eggerthella_lenta_1356FAA.CDS.388_CDS or Eggerthella_lenta_1356FAA.CDS.1936 or Eggerthella_lenta_1356FAA.CDS.1936_CDS or Eggerthella_lenta_1356FAA.CDS.1947_CDS or Eggerthella_lenta_1356FAA.CDS.1947 or Eggerthella_lenta_1356FAA.CDS.388) and unknown genes

3. cytochrome oxidase bd (menaquinol-8: 2 protons) (CYTBD2), EC 1.10.3.12
   2 H+ [cytosol] + Menaquinol 8 [cytosol] + 0.5 O2 [cytosol] → H2O [cytosol] + 2 H+ [extracellular space] + Menaquinone 8 [cytosol]
   Genes: (Eggerthella_lenta_1356FAA.CDS.1855_CDS or Eggerthella_lenta_1356FAA.CDS.1855) or (Eggerthella_lenta_1356FAA.CDS.1856 or Eggerthella_lenta_1356FAA.CDS.1856_CDS)

4. bio1
   0.0030965 10-Formyltetrahydrofolate + 0.0030965 2-Demethylmenaquinone 8 + 0.0030965 5-Methyltetrahydrofolate + 0.0030965 acyl carrier protein + 0.025011 Peptidoglycan polymer (n subunits) + 0.0030965 Adenosylcobalamin + 0.42793 L-alanine + 0.0030965 S-Adenosyl-L-methionine + 0.2467 L-arginine + 0.20083 L-asparagine + 0.20083 L-aspartate + 40.1102 ATP + 0.0030965 calcium(2+) + 0.0030965 Chloride + 0.010648 cardiolipin (tetraoctadecanoyl, n-C18:0) + 0.010648 cardiolipin (14-methyl-hexadecanoyl, anteiso-C17) + 0.010648 cardiolipin (15-methyl-hexadecanoyl, iso-C17) + 0.0030965 CoA + 0.0030965 Co2+ + 0.084104 CTP + 0.0030965 Cu2+ + 0.076147 L-cysteine + 0.011954 dATP + 0.020083 dCTP + 0.020083 dGTP + DNA replication + 0.011954 dTTP + 0.0030965 FAD + 0.0030965 Fe2+ + 0.0030965 Fe3+ + 0.21909 L-glutamine + 0.21909 L-glutamate + 0.50987 Glycine + 0.001806 glycerol teichoic acid (n=45), linked, unsubstituted + 0.001806 glycerol teichoic acid (n=45), linked, D-ala substituted + 0.001806 glycerol teichoic acid (n=45), linked, glucose substituted + 0.0030965 Reduced glutathione + 0.13541 GTP + 35.5403 H2O + 0.079264 L-histidine + 0.2418 L-isoleucine + 0.0030965 potassium + 0.37539 L-leucine + 0.28544 L-lysine + 0.1278 L-methionine + 0.0030965 magnesium + 0.0030965 Mn2+ + 0.0030965 Menaquinone 8 + 0.0030965 NAD+ + 0.0030965 NADP+ + 0.010648 phosphatidylethanolamine (dioctadecanoyl, n-C18:0) + 0.010648 Phosphatidylethanolamine (14-methyl-hexadecanoyl, anteiso-C17) + 0.010648 Phosphatidylethanolamine (15-methyl-hexadecanoyl, iso-C17) + 0.010648 Phosphatidylglycerol (dioctadecanoyl, n-C18:0) + 0.010648 Phosphatidylglycerol (14-methyl-hexadecanoyl, anteiso-C17) + 0.010648 Phosphatidylglycerol (15-methyl-hexadecanoyl, iso-C17) + 0.15452 L-phenylalanine + 0.0030965 Protoheme + 0.18435 L-proline + Protein biosynthesis + 0.0030965 Putrescine + 0.0030965 Pyridoxal 5-phosphate + 0.0030965 Ubiquinone-8 + 0.0030965 Riboflavin + RNA transcription + 0.17946 L-serine + 0.0030965 Siroheme + 0.0030965 sulfate + 0.0030965 Spermidine + 0.001885 minor teichoic acid (acetylgalactosamine glucose phosphate, n=30) + 0.001806 teichuronic acid (GlcA + GalNac, 45 repeating unit) + 0.0030965 5,6,7,8-Tetrahydrofolate + 0.0030965 Thiamine diphosphate + 0.21107 L-threonine + 0.047202 L-tryptophan + 0.12068 L-tyrosine + 0.025011 Undecaprenyl diphosphate + 0.001806 UDP-D-glucuronate + 0.090832 UTP + 0.35223 L-valine + 0.0030965 Zinc → 0.025011 Peptidoglycan polymer (n-1 subunits) + 40 ADP + 0.0030965 apoprotein + Produced biomass + 0.0030965 Cobinamide + 0.0030965 5,6-Dimethylbenzimidazole + 40 H+ + 39.9969 phosphate + 0.48459 Diphosphate  (cytosol)

5. Dimethyl sulfoxide reductase (Menaquinol 8) (DMSOR1), EC 1.8.5.3
   Dimethyl sulfoxide + Menaquinol 8 → Dimethyl sulfide + H2O + Menaquinone 8  (cytosol)
   Genes: (Eggerthella_lenta_1356FAA.CDS.2855 or Eggerthella_lenta_1356FAA.CDS.2532_CDS or Eggerthella_lenta_1356FAA.CDS.2033 or Eggerthella_lenta_1356FAA.CDS.2106_CDS or Eggerthella_lenta_1356FAA.CDS.1147_CDS or Eggerthella_lenta_1356FAA.CDS.2853_CDS or Eggerthella_lenta_1356FAA.CDS.2855_CDS or Eggerthella_lenta_1356FAA.CDS.2107_CDS or Eggerthella_lenta_1356FAA.CDS.2033_CDS or Eggerthella_lenta_1356FAA.CDS.657 or Eggerthella_lenta_1356FAA.CDS.2532 or Eggerthella_lenta_1356FAA.CDS.2853 or Eggerthella_lenta_1356FAA.CDS.657_CDS or Eggerthella_lenta_1356FAA.CDS.2106 or Eggerthella_lenta_1356FAA.CDS.2107 or Eggerthella_lenta_1356FAA.CDS.1147 or Eggerthella_lenta_1356FAA.CDS.3049 or Eggerthella_lenta_1356FAA.CDS.3049_CDS) and (Eggerthella_lenta_1356FAA.CDS.658_CDS or Eggerthella_lenta_1356FAA.CDS.2105_CDS or Eggerthella_lenta_1356FAA.CDS.2852_CDS or Eggerthella_lenta_1356FAA.CDS.2105 or Eggerthella_lenta_1356FAA.CDS.1148_CDS or Eggerthella_lenta_1356FAA.CDS.2032_CDS or Eggerthella_lenta_1356FAA.CDS.658 or Eggerthella_lenta_1356FAA.CDS.1148 or Eggerthella_lenta_1356FAA.CDS.2032 or Eggerthella_lenta_1356FAA.CDS.2852) and (Eggerthella_lenta_1356FAA.CDS.1160_CDS or Eggerthella_lenta_1356FAA.CDS.2098 or Eggerthella_lenta_1356FAA.CDS.2831_CDS or Eggerthella_lenta_1356FAA.CDS.1393_CDS or Eggerthella_lenta_1356FAA.CDS.2109_CDS or Eggerthella_lenta_1356FAA.CDS.2111 or Eggerthella_lenta_1356FAA.CDS.2143_CDS or Eggerthella_lenta_1356FAA.CDS.2143 or Eggerthella_lenta_1356FAA.CDS.1160 or Eggerthella_lenta_1356FAA.CDS.1730_CDS or Eggerthella_lenta_1356FAA.CDS.2148_CDS or Eggerthella_lenta_1356FAA.CDS.2067_CDS or Eggerthella_lenta_1356FAA.CDS.1393 or Eggerthella_lenta_1356FAA.CDS.2111_CDS or Eggerthella_lenta_1356FAA.CDS.2109 or Eggerthella_lenta_1356FAA.CDS.2856 or Eggerthella_lenta_1356FAA.CDS.2067 or Eggerthella_lenta_1356FAA.CDS.2148 or Eggerthella_lenta_1356FAA.CDS.2098_CDS or Eggerthella_lenta_1356FAA.CDS.2856_CDS or Eggerthella_lenta_1356FAA.CDS.2831 or Eggerthella_lenta_1356FAA.CDS.1730)

6. Dimethyl sulfoxide reductase (Demethylmenaquinol 8) (DMSOR2), EC 1.8.5.3
   2-Demethylmenaquinol 8 + Dimethyl sulfoxide → 2-Demethylmenaquinone 8 + Dimethyl sulfide + H2O  (cytosol)
   Genes: (Eggerthella_lenta_1356FAA.CDS.1393_CDS or Eggerthella_lenta_1356FAA.CDS.2109_CDS or Eggerthella_lenta_1356FAA.CDS.2111 or Eggerthella_lenta_1356FAA.CDS.1160_CDS or Eggerthella_lenta_1356FAA.CDS.2098 or Eggerthella_lenta_1356FAA.CDS.2831_CDS or Eggerthella_lenta_1356FAA.CDS.1393 or Eggerthella_lenta_1356FAA.CDS.2111_CDS or Eggerthella_lenta_1356FAA.CDS.2109 or Eggerthella_lenta_1356FAA.CDS.2143_CDS or Eggerthella_lenta_1356FAA.CDS.2143 or Eggerthella_lenta_1356FAA.CDS.1160 or Eggerthella_lenta_1356FAA.CDS.2067_CDS or Eggerthella_lenta_1356FAA.CDS.2148_CDS or Eggerthella_lenta_1356FAA.CDS.1730_CDS or Eggerthella_lenta_1356FAA.CDS.2856 or Eggerthella_lenta_1356FAA.CDS.2856_CDS or Eggerthella_lenta_1356FAA.CDS.2831 or Eggerthella_lenta_1356FAA.CDS.1730 or Eggerthella_lenta_1356FAA.CDS.2067 or Eggerthella_lenta_1356FAA.CDS.2148 or Eggerthella_lenta_1356FAA.CDS.2098_CDS) and (Eggerthella_lenta_1356FAA.CDS.2032_CDS or Eggerthella_lenta_1356FAA.CDS.1148_CDS or Eggerthella_lenta_1356FAA.CDS.2105 or Eggerthella_lenta_1356FAA.CDS.658_CDS or Eggerthella_lenta_1356FAA.CDS.2105_CDS or Eggerthella_lenta_1356FAA.CDS.2852_CDS or Eggerthella_lenta_1356FAA.CDS.2852 or Eggerthella_lenta_1356FAA.CDS.2032 or Eggerthella_lenta_1356FAA.CDS.1148 or Eggerthella_lenta_1356FAA.CDS.658) and (Eggerthella_lenta_1356FAA.CDS.2532_CDS or Eggerthella_lenta_1356FAA.CDS.2855 or Eggerthella_lenta_1356FAA.CDS.2033 or Eggerthella_lenta_1356FAA.CDS.2853_CDS or Eggerthella_lenta_1356FAA.CDS.2106_CDS or Eggerthella_lenta_1356FAA.CDS.1147_CDS or Eggerthella_lenta_1356FAA.CDS.2855_CDS or Eggerthella_lenta_1356FAA.CDS.2107_CDS or Eggerthella_lenta_1356FAA.CDS.2532 or Eggerthella_lenta_1356FAA.CDS.657 or Eggerthella_lenta_1356FAA.CDS.2033_CDS or Eggerthella_lenta_1356FAA.CDS.2107 or Eggerthella_lenta_1356FAA.CDS.1147 or Eggerthella_lenta_1356FAA.CDS.2106 or Eggerthella_lenta_1356FAA.CDS.2853 or Eggerthella_lenta_1356FAA.CDS.657_CDS or Eggerthella_lenta_1356FAA.CDS.3049 or Eggerthella_lenta_1356FAA.CDS.3049_CDS)

7. formate dehydrogenase (quinone-8: 2 protons) (FDH2), EC 1.1.5.6
   Formate [cytosol] + 3 H+ [cytosol] + Ubiquinone-8 [cytosol] → CO2 [cytosol] + 2 H+ [extracellular space] + Ubiquinol-8 [cytosol]
   Genes: (Eggerthella_lenta_1356FAA.CDS.3051_CDS or Eggerthella_lenta_1356FAA.CDS.3050_CDS or Eggerthella_lenta_1356FAA.CDS.3050 or Eggerthella_lenta_1356FAA.CDS.3051) and (Eggerthella_lenta_1356FAA.CDS.1215_CDS or Eggerthella_lenta_1356FAA.CDS.1215) and unknown genes and (Eggerthella_lenta_1356FAA.CDS.2255 or Eggerthella_lenta_1356FAA.CDS.2255_CDS) and unknown gene

8. flavin reductase (NAD) (FLVRx), EC 1.5.1.36, 1.5.1.41
   H+ + NADH + Riboflavin → NAD+ + Reduced riboflavin  (cytosol)
   Genes: Eggerthella_lenta_1356FAA.CDS.1217_CDS or Eggerthella_lenta_1356FAA.CDS.1217

9. hydrogenase (ubiquinone-8: 2 protons) (HYD1), EC 1.12.99.6
   Hydrogen [cytosol] + 2 H+ [cytosol] + Ubiquinone-8 [cytosol] → 2 H+ [extracellular space] + Ubiquinol-8 [cytosol]
   Genes: unknown genes and (Eggerthella_lenta_1356FAA.CDS.1855_CDS or Eggerthella_lenta_1356FAA.CDS.1855) and unknown genes

10. Nitrate reductase (Ubiquinol-8) (NO3R1), EC 1.7.99.4
   2 H+ [cytosol] + Nitrate [cytosol] + Ubiquinol-8 [cytosol] → H2O [cytosol] + 2 H+ [extracellular space] + Nitrite [cytosol] + Ubiquinone-8 [cytosol]
   Genes: (Eggerthella_lenta_1356FAA.CDS.3118_CDS or Eggerthella_lenta_1356FAA.CDS.3118) or (unknown gene and (Eggerthella_lenta_1356FAA.CDS.3117 or Eggerthella_lenta_1356FAA.CDS.3117_CDS) and (Eggerthella_lenta_1356FAA.CDS.1158_CDS or Eggerthella_lenta_1356FAA.CDS.1158 or Eggerthella_lenta_1356FAA.CDS.3121 or Eggerthella_lenta_1356FAA.CDS.2828_CDS or Eggerthella_lenta_1356FAA.CDS.1733_CDS or Eggerthella_lenta_1356FAA.CDS.1733 or Eggerthella_lenta_1356FAA.CDS.2828 or Eggerthella_lenta_1356FAA.CDS.3121_CDS) and unknown gene)

11. Cytochrome c nitrite reductase (NTRIR5), EC 1.7.2.2
   6 Ferricytochrome c + 2 H2O + Ammonium ⇌ 6 Ferrocytochrome C + 8 H+ + Nitrite  (cytosol)
   Genes: Eggerthella_lenta_1356FAA.CDS.2700 or Eggerthella_lenta_1356FAA.CDS.2700_CDS

12. Nitrate reductase (Menaquinol-8) (NO3R2), EC 1.7.99.4
   2 H+ [cytosol] + Menaquinol 8 [cytosol] + Nitrate [cytosol] → H2O [cytosol] + 2 H+ [extracellular space] + Menaquinone 8 [cytosol] + Nitrite [cytosol]
   Genes: Eggerthella_lenta_1356FAA.CDS.3118_CDS or Eggerthella_lenta_1356FAA.CDS.3118

13. Trimethylamine N-oxide reductase (menaquinol 8) (TMAOR1), EC 1.6.6.9
   H+ + Menaquinol 8 + Trimethylamine N-oxide → H2O + Menaquinone 8 + trimethylamine  (cytosol)
   Genes: (Eggerthella_lenta_1356FAA.CDS.2107_CDS or Eggerthella_lenta_1356FAA.CDS.2855_CDS or Eggerthella_lenta_1356FAA.CDS.2106_CDS or Eggerthella_lenta_1356FAA.CDS.1147_CDS or Eggerthella_lenta_1356FAA.CDS.2853_CDS or Eggerthella_lenta_1356FAA.CDS.2033 or Eggerthella_lenta_1356FAA.CDS.2855 or Eggerthella_lenta_1356FAA.CDS.2532_CDS or Eggerthella_lenta_1356FAA.CDS.3049_CDS or Eggerthella_lenta_1356FAA.CDS.3049 or Eggerthella_lenta_1356FAA.CDS.1147 or Eggerthella_lenta_1356FAA.CDS.2107 or Eggerthella_lenta_1356FAA.CDS.2106 or Eggerthella_lenta_1356FAA.CDS.657_CDS or Eggerthella_lenta_1356FAA.CDS.2853 or Eggerthella_lenta_1356FAA.CDS.657 or Eggerthella_lenta_1356FAA.CDS.2532 or Eggerthella_lenta_1356FAA.CDS.2033_CDS) and (Eggerthella_lenta_1356FAA.CDS.2032_CDS or Eggerthella_lenta_1356FAA.CDS.1148_CDS or Eggerthella_lenta_1356FAA.CDS.2105 or Eggerthella_lenta_1356FAA.CDS.658_CDS or Eggerthella_lenta_1356FAA.CDS.2105_CDS or Eggerthella_lenta_1356FAA.CDS.2852_CDS or Eggerthella_lenta_1356FAA.CDS.2852 or Eggerthella_lenta_1356FAA.CDS.2032 or Eggerthella_lenta_1356FAA.CDS.1148 or Eggerthella_lenta_1356FAA.CDS.658) and (Eggerthella_lenta_1356FAA.CDS.2831_CDS or Eggerthella_lenta_1356FAA.CDS.2098 or Eggerthella_lenta_1356FAA.CDS.1160_CDS or Eggerthella_lenta_1356FAA.CDS.2111 or Eggerthella_lenta_1356FAA.CDS.2109_CDS or Eggerthella_lenta_1356FAA.CDS.1393_CDS or Eggerthella_lenta_1356FAA.CDS.2148_CDS or Eggerthella_lenta_1356FAA.CDS.1730_CDS or Eggerthella_lenta_1356FAA.CDS.2067_CDS or Eggerthella_lenta_1356FAA.CDS.1160 or Eggerthella_lenta_1356FAA.CDS.2143 or Eggerthella_lenta_1356FAA.CDS.2143_CDS or Eggerthella_lenta_1356FAA.CDS.2109 or Eggerthella_lenta_1356FAA.CDS.1393 or Eggerthella_lenta_1356FAA.CDS.2111_CDS or Eggerthella_lenta_1356FAA.CDS.2856 or Eggerthella_lenta_1356FAA.CDS.2098_CDS or Eggerthella_lenta_1356FAA.CDS.2148 or Eggerthella_lenta_1356FAA.CDS.2067 or Eggerthella_lenta_1356FAA.CDS.2831 or Eggerthella_lenta_1356FAA.CDS.1730 or Eggerthella_lenta_1356FAA.CDS.2856_CDS)

14. Trimethylamine N-oxide reductase (demethylmenaquinol 8) (TMAOR2), EC 1.6.6.9
   2-Demethylmenaquinol 8 + H+ + Trimethylamine N-oxide → 2-Demethylmenaquinone 8 + H2O + trimethylamine  (cytosol)
   Genes: (Eggerthella_lenta_1356FAA.CDS.2111 or Eggerthella_lenta_1356FAA.CDS.2109_CDS or Eggerthella_lenta_1356FAA.CDS.1393_CDS or Eggerthella_lenta_1356FAA.CDS.2831_CDS or Eggerthella_lenta_1356FAA.CDS.2098 or Eggerthella_lenta_1356FAA.CDS.1160_CDS or Eggerthella_lenta_1356FAA.CDS.2109 or Eggerthella_lenta_1356FAA.CDS.2111_CDS or Eggerthella_lenta_1356FAA.CDS.1393 or Eggerthella_lenta_1356FAA.CDS.2148_CDS or Eggerthella_lenta_1356FAA.CDS.2067_CDS or Eggerthella_lenta_1356FAA.CDS.1730_CDS or Eggerthella_lenta_1356FAA.CDS.1160 or Eggerthella_lenta_1356FAA.CDS.2143 or Eggerthella_lenta_1356FAA.CDS.2143_CDS or Eggerthella_lenta_1356FAA.CDS.2856 or Eggerthella_lenta_1356FAA.CDS.2831 or Eggerthella_lenta_1356FAA.CDS.1730 or Eggerthella_lenta_1356FAA.CDS.2856_CDS or Eggerthella_lenta_1356FAA.CDS.2098_CDS or Eggerthella_lenta_1356FAA.CDS.2148 or Eggerthella_lenta_1356FAA.CDS.2067) and (Eggerthella_lenta_1356FAA.CDS.1148_CDS or Eggerthella_lenta_1356FAA.CDS.2032_CDS or Eggerthella_lenta_1356FAA.CDS.2105 or Eggerthella_lenta_1356FAA.CDS.658_CDS or Eggerthella_lenta_1356FAA.CDS.2105_CDS or Eggerthella_lenta_1356FAA.CDS.2852_CDS or Eggerthella_lenta_1356FAA.CDS.2852 or Eggerthella_lenta_1356FAA.CDS.2032 or Eggerthella_lenta_1356FAA.CDS.1148 or Eggerthella_lenta_1356FAA.CDS.658) and (Eggerthella_lenta_1356FAA.CDS.3049_CDS or Eggerthella_lenta_1356FAA.CDS.3049 or Eggerthella_lenta_1356FAA.CDS.657 or Eggerthella_lenta_1356FAA.CDS.2532 or Eggerthella_lenta_1356FAA.CDS.2033_CDS or Eggerthella_lenta_1356FAA.CDS.1147 or Eggerthella_lenta_1356FAA.CDS.2107 or Eggerthella_lenta_1356FAA.CDS.657_CDS or Eggerthella_lenta_1356FAA.CDS.2853 or Eggerthella_lenta_1356FAA.CDS.2106 or Eggerthella_lenta_1356FAA.CDS.1147_CDS or Eggerthella_lenta_1356FAA.CDS.2106_CDS or Eggerthella_lenta_1356FAA.CDS.2853_CDS or Eggerthella_lenta_1356FAA.CDS.2107_CDS or Eggerthella_lenta_1356FAA.CDS.2855_CDS or Eggerthella_lenta_1356FAA.CDS.2855 or Eggerthella_lenta_1356FAA.CDS.2532_CDS or Eggerthella_lenta_1356FAA.CDS.2033)